Organism: Roseovarius halotolerans. Proteins placed by automatic annotation (unreviewed entries).

Sub-pathway: dTMP from thymine
Step 1 of 2: thymidine phosphorylase (EC 2.4.2.4); pyrimidine-nucleoside phosphorylase (EC 2.4.2.2). Genes: deoA (ROH8110_02798, A0A1X6ZHQ6)
  thymidine + phosphate = 2-deoxy-alpha-D-ribose 1-phosphate + thymine [RHEA:16037]

Pathway: dTMP biosynthesis via salvage pathway (pyrimidine metabolism) in Roseovarius halotolerans.
